Organism: Lupinus albus
Source: MapMan bin assignment (PLAZA 5.0)

Ubiquitin-fold (1):
Lalb_Chr01g0013591

Regulatory factor (1):
Lalb_Chr17g0345871

Regulatory factor (2):
Lalb_Chr07g0183151, Lalb_Chr12g0202001

E2 (1):
Lalb_Chr07g0194661

MapMan bin: Protein homeostasis > autophagy > phagophore expansion > ATG12-ATG5-ATG16 conjugation system
Identifier: 19.3.3.3
Parent bin: Protein homeostasis > autophagy > phagophore expansion
Child terms with annotated genes: Protein homeostasis > autophagy > phagophore expansion > ATG12-ATG5-ATG16 conjugation system > ubiquitin-fold protein (ATG12) (1); Protein homeostasis > autophagy > phagophore expansion > ATG12-ATG5-ATG16 conjugation system > regulatory factor (ATG5) (1); Protein homeostasis > autophagy > phagophore expansion > ATG12-ATG5-ATG16 conjugation system > regulatory factor (ATG16) (2); Protein homeostasis > autophagy > phagophore expansion > ATG12-ATG5-ATG16 conjugation system > ATG12-conjugation E2 protein (ATG10) (1)
